Myo-inositol biosynthesis in Collybiopsis confluens

Class: Polyol metabolism. Proteins placed by automatic annotation (unreviewed entries).

Sub-pathway: myo-inositol from D-glucose 6-phosphate
Step 1 of 2: inositol-3-phosphate synthase (EC 5.5.1.4). Genes: D9757_009709 (A0A8H5M1I4)
  D-glucose 6-phosphate = 1D-myo-inositol 3-phosphate [RHEA:10716]
Step 2 of 2: inositol-phosphate phosphatase (EC 3.1.3.25). Genes: D9757_008405 (A0A8H5D102), D9757_003998 (A0A8H5HWW9)
  a myo-inositol phosphate + H2O = myo-inositol + phosphate [RHEA:24056]
